One subsystem of Path2Models BMID000000141242, a genome-scale metabolic model of Helicobacter acinonychis (strain Sheeba): 20 reactions and 17 genes.
The model assigns no subsystems; reactions are grouped by the KEGG pathway of their KEGG reaction, so a group may be only a fragment of its pathway. Arrows are two-way because the pipeline did not curate directions.

1. UDPglucose:lipopolysaccharide glucosyltransferase, EC 2.4.1.-, 2.4.1.58
   UDP + D-glucosyllipopolysaccharide <=> 1-acyl-sn-glycero-3-phosphoserine + UDP-D-glucose(2-)  (intracellular)
   Genes: HAC_RS00100 [Hac_0021] or rfaJ [Hac_0342]
   KEGG R01994

2. D-glycero-beta-D-manno-heptose-7-phosphate aldose-ketose-isomerase, EC 5.3.1.28
   sedoheptulose 7-phosphate(2-) <=> D-glycero-beta-D-manno-heptose 7-phosphate  (intracellular)
   Genes: gmhA [Hac_1220]
   KEGG R05645

3. ATP:D-glycero-beta-D-manno-heptose 7-phosphate 1-phosphotransferase, EC 2.7.1.167
   H(+) + D-glycero-beta-D-manno-heptose 1,7-bisphosphate + ADP <=> D-glycero-beta-D-manno-heptose 7-phosphate + ATP  (intracellular)
   Genes: rfaE1 [Hac_1221]
   KEGG R05646

4. D-glycero-beta-D-manno-heptose 1,7-bisphosphate 7-phosphohydrolase, EC 3.1.3.82
   D-glycero-beta-D-manno-heptose 1,7-bisphosphate + H2O <=> D-glycero-beta-D-manno-heptose 1-phosphate + phosphate  (intracellular)
   Genes: gmhB [Hac_1223]
   KEGG R05647

5. ATP:D-glycero-beta-D-manno-heptose 1-phosphate adenylyltransferase, EC 2.7.7.70
   H(+) + D-glycero-beta-D-manno-heptose 1-phosphate + ATP <=> diphosphate(3-) + ADP-D-glycero-D-manno-heptose(2-)  (intracellular)
   Genes: rfaE1 [Hac_1221]
   KEGG R05644

6. ADP-D-glycero-D-manno-heptose 6-epimerase, EC 5.1.3.20
   ADP-D-glycero-D-manno-heptose(2-) <=> ADP-L-glycero-beta-D-manno-heptose  (intracellular)
   Genes: rfaD [Hac_1222]
   KEGG R05176

7. CTP:3-deoxy-D-manno-octulosonate cytidylyltransferase, EC 2.7.7.38
   H(+) + diphosphate(3-) + CMP-3-deoxy-D-manno-octulosonate <=> CTP(3-) + 3-deoxy-D-manno-octulosonate  (intracellular)
   Genes: kdsB [Hac_0307]
   KEGG R03351

8. 3-Deoxy-D-manno-octulosonate-8-phosphate 8-phosphohydrolase, EC 3.1.3.45
   phosphate + 3-deoxy-D-manno-octulosonate <=> 8-phosphonato-3-deoxy-D-manno-oct-2-ulosonate(3-) + H2O  (intracellular)
   Genes: HAC_RS07125 [Hac_1677]
   KEGG R03350

9. phosphoenolpyruvate:D-arabinose-5-phosphate C-(1-carboxyvinyl)transferase (phosphate-hydrolysing, 2-carboxy-2-oxoethyl-forming), EC 2.5.1.55, 4.1.2.16
   D-arabinose 5-phosphate + H2O + phosphoenolpyruvate <=> 8-phosphonato-3-deoxy-D-manno-oct-2-ulosonate(3-) + phosphate  (intracellular)
   Genes: kdsA [Hac_0256]
   KEGG R03254

10. R05146, EC 2.3.1.-
   (KDO)2-(lauroyl)-lipid IVA + holo-[acyl-carrier protein] <=> a dodecanoyl-[acp] + (KDO)2-lipid IVA  (intracellular)
   Genes: HAC_RS02385 [Hac_0538]
   KEGG R05146

11. CMP-3-deoxy-D-manno-oct-2-ulosonate:(KDO)-lipid IVA 3-deoxy-D-manno-oct-2-ulosonate transferase, EC 2.4.99.13
   H(+) + CMP + (KDO)2-lipid IVA <=> (KDO)-lipid IVA + CMP-3-deoxy-D-manno-octulosonate  (intracellular)
   Genes: waaA [Hac_1033]
   KEGG R05074, R06285

12. CMP-3-deoxy-D-manno-oct-2-ulosonate:lipid IVA 3-deoxy-D-manno-oct-2-ulosonate transferase, EC 2.4.99.12
   H(+) + (KDO)-lipid IVA + CMP <=> lipid IVA(4-) + CMP-3-deoxy-D-manno-octulosonate  (intracellular)
   Genes: waaA [Hac_1033]
   KEGG R04658

13. ATP:2,3,2',3'-tetrakis(3-hydroxytetradecanoyl)-D-glucosaminyl-beta-D-1,6-glucosaminyl-alpha-phosphate 4-O'-phosphotransferase, EC 2.7.1.130
   H(+) + lipid IVA(4-) + ADP <=> lipid A disaccharide + ATP  (intracellular)
   Genes: HAC_RS04265 [Hac_0992]
   KEGG R04657

14. UDP-2,3-bis(3-hydroxytetradecanoyl)glucosamine:2,3-bis-(3-hydroxytetradecanoyl)-alpha-D-glucosaminyl-1-phosphate 2,3-bis(3-hydroxytetradecanoyl)-glucosaminyltransferase, EC 2.4.1.182
   H(+) + lipid A disaccharide + UDP <=> UDP-2,3-bis(3-hydroxytetradecanoyl)-D-glucosamine(2-) + lipid X(2-)  (intracellular)
   Genes: lpxB [Hac_1230]
   KEGG R04606

15. UDP-2,3-bis[(3R)-3-hydroxymyristoyl]-alpha-D-glucosamine 2,3-bis[(3R)-3-hydroxymyristoyl]-beta-D-glucosaminyl 1-phosphate phosphohydrolase, EC 3.6.1.54
   2 H(+) + lipid X(2-) + UMP(2-) <=> UDP-2,3-bis(3-hydroxytetradecanoyl)-D-glucosamine(2-) + H2O  (intracellular)
   Genes: HAC_RS02065 [Hac_0452]
   KEGG R04549

16. (3R)-3-hydroxymyristoyl-[acyl-carrier protein]:UDP-3-O-[(3R)-3-hydroxymyristoyl]-alpha-D-glucosamine N-acetyltransferase, EC 2.3.1.191
   UDP-2,3-bis(3-hydroxytetradecanoyl)-D-glucosamine(2-) + holo-[acyl-carrier protein] <=> (3R)-3-Hydroxytetradecanoyl-[acyl-carrier protein] + UDP-3-O-[(3R)-3-hydroxytetradecanoyl]-D-glucosamine(1-)  (intracellular)
   Genes: lpxD [Hac_0381]
   KEGG R04550

17. (R)-3-Hydroxytetradecanoly-[acyl-carrier-protein]:UDP-N-acetyl-glucosamine 3-O-(3-hydroxytetradecanoyl)transferase, EC 2.3.1.129
   UDP-3-O-[(3R)-3-hydroxytetradecanoyl]-N-acetyl-alpha-D-glucosamine + holo-[acyl-carrier protein] <=> (3R)-3-Hydroxytetradecanoyl-[acyl-carrier protein] + UDP-N-acetyl-alpha-D-glucosamine(2-)  (intracellular)
   Genes: lpxA [Hac_0063]
   KEGG R04567

18. UDP-3-O-[(3R)-3-hydroxymyristoyl]-N-acetylglucosamine amidohydrolase, EC 3.5.1.108
   H2O + UDP-3-O-[(3R)-3-hydroxytetradecanoyl]-N-acetyl-alpha-D-glucosamine <=> UDP-3-O-[(3R)-3-hydroxytetradecanoyl]-D-glucosamine(1-) + acetate  (intracellular)
   Genes: lpxC [Hac_1163]
   KEGG R04587

19. D-glycero-alpha-D-manno-heptose 1,7-bisphosphate 7-phosphohydrolase, EC 3.1.3.83
   H2O + D-glycero-alpha-D-manno-heptose 1,7-bisphosphate <=> D-glycero-alpha-D-manno-heptose 1-phosphate + phosphate  (intracellular)
   Genes: gmhB [Hac_1223]
   KEGG R09771

20. D-glycero-alpha-D-manno-heptose 7-phosphate aldose-ketose-isomerase, EC 5.3.1.28
   sedoheptulose 7-phosphate(2-) <=> D-glycero-alpha-D-manno-heptose 7-phosphate  (intracellular)
   Genes: gmhA [Hac_1220]
   KEGG R09769

Genes: kdsB, HAC_RS07125, HAC_RS04265, lpxB, HAC_RS00100, rfaJ, gmhA, gmhB, rfaE1, HAC_RS02385, waaA, rfaD, HAC_RS02065, kdsA, lpxD, lpxC, lpxA

Subsystem: Lipopolysaccharide biosynthesis